# Protein biosynthesis > ribosome biogenesis > small ribosomal subunit (SSU) > SSU processome > pre-40S ribosomal subunit nuclear assembly > UtpA module

Organism: Manihot esculenta
Source: MapMan bin assignment (MapMan store resource 540)

Protein biosynthesis > ribosome biogenesis > small ribosomal subunit (SSU) > SSU processome > pre-40S ribosomal subunit nuclear assembly > UtpA module > assembly factor (UTP4/PCN) (2):
- LOC110609029 (WD repeat-containing protein PCN-like)
- LOC110606737 (WD repeat-containing protein PCN)

Protein biosynthesis > ribosome biogenesis > small ribosomal subunit (SSU) > SSU processome > pre-40S ribosomal subunit nuclear assembly > UtpA module > assembly factor (UTP10) (1):
- LOC110600363 (uncharacterized protein At3g06530)

Protein biosynthesis > ribosome biogenesis > small ribosomal subunit (SSU) > SSU processome > pre-40S ribosomal subunit nuclear assembly > UtpA module > assembly factor (SWA1) (1):
LOC110608447

Identifier: 17.1.3.2.1.2
Parent bin: Protein biosynthesis > ribosome biogenesis > small ribosomal subunit (SSU) > SSU processome > pre-40S ribosomal subunit nuclear assembly
Child terms with annotated genes: Protein biosynthesis > ribosome biogenesis > small ribosomal subunit (SSU) > SSU processome > pre-40S ribosomal subunit nuclear assembly > UtpA module > assembly factor (UTP4/PCN) (2); Protein biosynthesis > ribosome biogenesis > small ribosomal subunit (SSU) > SSU processome > pre-40S ribosomal subunit nuclear assembly > UtpA module > assembly factor (UTP10) (1); Protein biosynthesis > ribosome biogenesis > small ribosomal subunit (SSU) > SSU processome > pre-40S ribosomal subunit nuclear assembly > UtpA module > assembly factor (SWA1) (1)
